MapMan bin: Solute transport > primary active transport > V-type ATPase complex > peripheral V1 subcomplex > subunit G
Species: Calamus simplicifolius
Database: MapMan bin assignment (PLAZA 5.0)
Identifier: 24.1.1.2.7
Parent bin: Solute transport > primary active transport > V-type ATPase complex > peripheral V1 subcomplex

Genes assigned to this bin (1):
- CALSI_Maker00049305
